Clusters of the STRING functional association network
Organism: Blastomyces silverae

Rho GTPase-activating protein domain, and Small GTPase Rho: EMPG_10560 (Uncharacterized protein); EMPG_10663 (Uncharacterized protein); EMPG_15151 (Uncharacterized protein); EMPG_13568 (Uncharacterized protein); EMPG_09733 (GTP-binding protein rho2); EMPG_12974 (RalA-binding protein 1)
Mixed, incl. Zinc binding protein Ecl1/2/3, and Calcium:sodium antiporter activity: EMPG_17541 (Uncharacterized protein); EMPG_10865 (Uncharacterized protein); EMPG_14642 (Uncharacterized protein); EMPG_12853 (Uncharacterized protein); EMPG_11860 (Uncharacterized protein)
Mixed, incl. RNA-binding domain, S1, IF1 type, and Regulation of ARF protein signal transduction: EMPG_10593 (DNA-directed RNA polymerase); EMPG_10783 (S1-like domain-containing protein); EMPG_16576 (Uncharacterized protein); EMPG_09819 (Haloacid dehalogenase, type II); EMPG_11293 (Uncharacterized protein)
Mixed, incl. Protein-cysteine S-acyltransferase activity, and DUF34/NIF3 superfamily: EMPG_11098 (Peptide hydrolase); EMPG_10951 (Uncharacterized protein); EMPG_11097 (Uncharacterized protein); EMPG_10578 (Uncharacterized protein); EMPG_10417 (Vacuolar protein 8); EMPG_16358 (Uncharacterized protein); EMPG_16243 (Cupin type-1 domain-containing protein); EMPG_15735 (Uncharacterized protein); EMPG_15604 (Uncharacterized protein); EMPG_15087 (Uncharacterized protein); EMPG_14755 (Uncharacterized protein); EMPG_14574 (Uncharacterized protein); EMPG_14551 (ANK_REP_REGION domain-containing protein); EMPG_14331 (3'-5' exonuclease domain-containing protein); EMPG_13361 (Atx10homo_assoc domain-containing protein); EMPG_13362 (Uncharacterized protein); EMPG_13507 (Uncharacterized protein); EMPG_15249 (Uncharacterized protein); EMPG_12822 (Palmitoyltransferase); EMPG_14632 (Cupin type-1 domain-containing protein); EMPG_12857 (Uncharacterized protein); EMPG_12234 (Uncharacterized protein); EMPG_12603 (Prenylcysteine oxidase/farnesylcysteine lyase); EMPG_12074 (C2H2-type domain-containing protein)
Mixed, incl. Protein-cysteine S-acyltransferase activity, and Ascospore-type prospore-specific spindle pole body remodeling: EMPG_11097 (Uncharacterized protein); EMPG_10578 (Uncharacterized protein); EMPG_10417 (Vacuolar protein 8); EMPG_15604 (Uncharacterized protein); EMPG_15087 (Uncharacterized protein); EMPG_14551 (ANK_REP_REGION domain-containing protein); EMPG_13361 (Atx10homo_assoc domain-containing protein); EMPG_13362 (Uncharacterized protein); EMPG_13507 (Uncharacterized protein); EMPG_15249 (Uncharacterized protein); EMPG_12822 (Palmitoyltransferase); EMPG_12857 (Uncharacterized protein); EMPG_12234 (Uncharacterized protein)
Protein-cysteine S-acyltransferase activity: EMPG_10417 (Vacuolar protein 8); EMPG_15604 (Uncharacterized protein); EMPG_13507 (Uncharacterized protein); EMPG_12822 (Palmitoyltransferase); EMPG_12234 (Uncharacterized protein)
Mixed, incl. DUF34/NIF3 superfamily, and Cupin: EMPG_11098 (Peptide hydrolase); EMPG_10951 (Uncharacterized protein); EMPG_16358 (Uncharacterized protein); EMPG_16243 (Cupin type-1 domain-containing protein); EMPG_15735 (Uncharacterized protein); EMPG_14755 (Uncharacterized protein); EMPG_14574 (Uncharacterized protein); EMPG_14331 (3'-5' exonuclease domain-containing protein); EMPG_14632 (Cupin type-1 domain-containing protein); EMPG_12603 (Prenylcysteine oxidase/farnesylcysteine lyase); EMPG_12074 (C2H2-type domain-containing protein)
DUF34/NIF3 superfamily, and Aminoacyltransferase activity: EMPG_11098 (Peptide hydrolase); EMPG_10951 (Uncharacterized protein); EMPG_16358 (Uncharacterized protein); EMPG_15735 (Uncharacterized protein); EMPG_14755 (Uncharacterized protein); EMPG_14574 (Uncharacterized protein)
Choline/ethanolamine kinase, and Protein de-ADP-ribosylation: EMPG_10521 (APH domain-containing protein); EMPG_10207 (N2227 domain-containing protein); EMPG_17388 (Uncharacterized protein); EMPG_16973 (D-aminoacyl-tRNA deacylase); EMPG_16269 (APH domain-containing protein); EMPG_16092 (APH domain-containing protein); EMPG_14626 (Macro domain-containing protein); EMPG_13745 (APH domain-containing protein); EMPG_13743 (UDENN domain-containing protein); EMPG_11900 (APH domain-containing protein)
Choline/ethanolamine kinase, and Tripartite DENN domain: EMPG_10521 (APH domain-containing protein); EMPG_16973 (D-aminoacyl-tRNA deacylase); EMPG_16092 (APH domain-containing protein); EMPG_13743 (UDENN domain-containing protein); EMPG_11900 (APH domain-containing protein)
Mixed, incl. 2OG-Fe(II) oxygenase superfamily, and Base excision repair: EMPG_11137 (Protein kinase domain-containing protein); EMPG_10930 (Uncharacterized protein); EMPG_10471 (TDG/mug DNA glycosylase); EMPG_17418 (PITH domain-containing protein); EMPG_17447 (Uncharacterized protein); EMPG_17235 (Uncharacterized protein); EMPG_15992 (Zn(2)-C6 fungal-type domain-containing protein); EMPG_15546 (Uncharacterized protein); EMPG_15459 (Uncharacterized protein); EMPG_14614 (Uncharacterized protein); EMPG_16261 (Alkylated DNA repair protein alkB like 6); EMPG_15686 (Uncharacterized protein); EMPG_09672 (Uncharacterized protein); EMPG_12532 (Uncharacterized protein); EMPG_12195 (Uncharacterized protein); EMPG_11413 (Methylated-DNA-protein-cysteine methyltransferase like protein); EMPG_13186 (Fe2OG dioxygenase domain-containing protein); EMPG_13084 (DBR1 domain-containing protein)
Mixed, incl. 2OG-Fe(II) oxygenase superfamily, and PITH domain: EMPG_11137 (Protein kinase domain-containing protein); EMPG_17418 (PITH domain-containing protein); EMPG_17447 (Uncharacterized protein); EMPG_17235 (Uncharacterized protein); EMPG_15459 (Uncharacterized protein); EMPG_16261 (Alkylated DNA repair protein alkB like 6); EMPG_09672 (Uncharacterized protein); EMPG_12532 (Uncharacterized protein); EMPG_12195 (Uncharacterized protein); EMPG_11413 (Methylated-DNA-protein-cysteine methyltransferase like protein); EMPG_13186 (Fe2OG dioxygenase domain-containing protein); EMPG_13084 (DBR1 domain-containing protein)
Mixed, incl. 2OG-Fe(II) oxygenase superfamily, and Cwf19-like protein: EMPG_17235 (Uncharacterized protein); EMPG_16261 (Alkylated DNA repair protein alkB like 6); EMPG_12195 (Uncharacterized protein); EMPG_11413 (Methylated-DNA-protein-cysteine methyltransferase like protein); EMPG_13186 (Fe2OG dioxygenase domain-containing protein); EMPG_13084 (DBR1 domain-containing protein)
Mixed, incl. PITH domain, and Cell projection assembly: EMPG_11137 (Protein kinase domain-containing protein); EMPG_17418 (PITH domain-containing protein); EMPG_17447 (Uncharacterized protein); EMPG_15459 (Uncharacterized protein); EMPG_09672 (Uncharacterized protein)
Mixed, incl. Uracil-DNA glycosylase-like, and Cell fusion protein Dni1/Fig1: EMPG_10930 (Uncharacterized protein); EMPG_10471 (TDG/mug DNA glycosylase); EMPG_15992 (Zn(2)-C6 fungal-type domain-containing protein); EMPG_15546 (Uncharacterized protein); EMPG_14614 (Uncharacterized protein); EMPG_15686 (Uncharacterized protein)
Mixed, incl. Fungal lipase-like domain, and Positive regulation of DNA repair: EMPG_11187 (Uncharacterized protein); EMPG_10395 (Uncharacterized protein); EMPG_16977 (KxDL domain-containing protein); EMPG_16386 (Lipase_3 domain-containing protein); EMPG_15437 (NB-ARC domain-containing protein); EMPG_15418 (PSP1 C-terminal domain-containing protein); EMPG_15231 (Uncharacterized protein); EMPG_16934 (Lipase_3 domain-containing protein); EMPG_16749 (Uncharacterized protein); EMPG_13447 (Uncharacterized protein); EMPG_13215 (Esterase/lipase); EMPG_12043 (Uncharacterized protein)
Fungal lipase-like domain, and Endosome organization: EMPG_16977 (KxDL domain-containing protein); EMPG_16386 (Lipase_3 domain-containing protein); EMPG_15418 (PSP1 C-terminal domain-containing protein); EMPG_16934 (Lipase_3 domain-containing protein); EMPG_13447 (Uncharacterized protein); EMPG_13215 (Esterase/lipase)
Mixed, incl. Positive regulation of DNA repair, and NB-ARC domain: EMPG_11187 (Uncharacterized protein); EMPG_10395 (Uncharacterized protein); EMPG_15437 (NB-ARC domain-containing protein); EMPG_15231 (Uncharacterized protein); EMPG_16749 (Uncharacterized protein); EMPG_12043 (Uncharacterized protein)
Mixed, incl. uDENN domain, and Zinc binding protein Ecl1/2/3: EMPG_16526 (Uncharacterized protein); EMPG_16715 (Zn(2)-C6 fungal-type domain-containing protein); EMPG_16350 (Zn(2)-C6 fungal-type domain-containing protein); EMPG_09497 (Uncharacterized protein); EMPG_12217 (RGS domain-containing protein); EMPG_11616 (Zn(2)-C6 fungal-type domain-containing protein)
Mostly uncharacterized, incl. ACT domain , and HIT zinc finger: EMPG_10795 (Uncharacterized protein); EMPG_10438 (Uncharacterized protein); EMPG_10191 (Uncharacterized protein); EMPG_16323 (Uncharacterized protein); EMPG_10410 (Uncharacterized protein); EMPG_16235 (C2H2-type domain-containing protein); EMPG_15960 (ACT_7 domain-containing protein); EMPG_15972 (R3H-assoc domain-containing protein); EMPG_15509 (Uncharacterized protein); EMPG_15828 (Rad60-SLD domain-containing protein); EMPG_09939 (Uncharacterized protein); EMPG_16882 (Uncharacterized protein); EMPG_14573 (Uncharacterized protein); EMPG_14034 (Uncharacterized protein); EMPG_09842 (Uncharacterized protein); EMPG_13514 (Uncharacterized protein); EMPG_15659 (Uncharacterized protein); EMPG_13399 (Uncharacterized protein); EMPG_13378 (Uncharacterized protein); EMPG_15141 (Uncharacterized protein); EMPG_13122 (Uncharacterized protein); EMPG_12937 (Uncharacterized protein); EMPG_12600 (Uncharacterized protein); EMPG_14501 (HIT-type domain-containing protein); EMPG_11331 (Uncharacterized protein); EMPG_13019 (Uncharacterized protein); EMPG_09439 (Uncharacterized protein)
Mostly uncharacterized, incl. Regulation of ARF protein signal transduction, and Anaphase-promoting complex-dependent catabolic process: EMPG_10795 (Uncharacterized protein); EMPG_10191 (Uncharacterized protein); EMPG_16323 (Uncharacterized protein); EMPG_10410 (Uncharacterized protein); EMPG_16235 (C2H2-type domain-containing protein); EMPG_09939 (Uncharacterized protein); EMPG_16882 (Uncharacterized protein); EMPG_14573 (Uncharacterized protein); EMPG_14034 (Uncharacterized protein); EMPG_09842 (Uncharacterized protein); EMPG_13514 (Uncharacterized protein); EMPG_13378 (Uncharacterized protein); EMPG_15141 (Uncharacterized protein); EMPG_13122 (Uncharacterized protein); EMPG_12937 (Uncharacterized protein); EMPG_11331 (Uncharacterized protein); EMPG_13019 (Uncharacterized protein); EMPG_09439 (Uncharacterized protein)
Mixed, incl. Regulation of ARF protein signal transduction, and Kinase binding: EMPG_10191 (Uncharacterized protein); EMPG_16235 (C2H2-type domain-containing protein); EMPG_14573 (Uncharacterized protein); EMPG_13514 (Uncharacterized protein); EMPG_15141 (Uncharacterized protein); EMPG_11331 (Uncharacterized protein); EMPG_13019 (Uncharacterized protein)
Mixed, incl. Citric acid cycle (TCA cycle): EMPG_10795 (Uncharacterized protein); EMPG_16323 (Uncharacterized protein); EMPG_14034 (Uncharacterized protein); EMPG_13378 (Uncharacterized protein); EMPG_13122 (Uncharacterized protein)
RAC1 GTPase cycle, and Ras-like guanine nucleotide exchange factor: EMPG_16301 (Uncharacterized protein); EMPG_09765 (Uncharacterized protein); EMPG_12926 (Uncharacterized protein); EMPG_09500 (Uncharacterized protein); EMPG_09766 (Protein kinase domain-containing protein)
Mixed, incl. ACT domain , and Rad60/SUMO-like domain: EMPG_15960 (ACT_7 domain-containing protein); EMPG_15972 (R3H-assoc domain-containing protein); EMPG_15509 (Uncharacterized protein); EMPG_15828 (Rad60-SLD domain-containing protein); EMPG_12600 (Uncharacterized protein)
RMND1/Sif2-Sif3/Mrx10, DUF155, and Regulation of response to DNA damage stimulus: EMPG_16873 (DUF155 domain-containing protein); EMPG_15574 (DUF155 domain-containing protein); EMPG_16242 (Uncharacterized protein); EMPG_13356 (DUF155 domain-containing protein); EMPG_12592 (DUF89 domain-containing protein)
Mostly uncharacterized, incl. Protein of unknown function DUF3602, and Marvel domain: EMPG_10273 (MARVEL domain-containing protein); EMPG_10387 (Uncharacterized protein); EMPG_17920 (BTB domain-containing protein); EMPG_17879 (Uncharacterized protein); EMPG_10723 (Uncharacterized protein); EMPG_16716 (Uncharacterized protein); EMPG_15531 (Uncharacterized protein); EMPG_15315 (Ubiquitin-like domain-containing protein); EMPG_15132 (Uncharacterized protein); EMPG_13172 (MFS domain-containing protein); EMPG_12355 (Uncharacterized protein); EMPG_09451 (Uncharacterized protein); EMPG_11375 (Uncharacterized protein); EMPG_11261 (Uncharacterized protein); EMPG_12442 (Uncharacterized protein)
Mixed, incl. Marvel domain, and Major Facilitator Superfamily: EMPG_10273 (MARVEL domain-containing protein); EMPG_15531 (Uncharacterized protein); EMPG_13172 (MFS domain-containing protein); EMPG_12355 (Uncharacterized protein); EMPG_09451 (Uncharacterized protein)
Mixed, incl. Intramembrane lipid transporter activity, and BTB/POZ domain: EMPG_10387 (Uncharacterized protein); EMPG_17920 (BTB domain-containing protein); EMPG_17879 (Uncharacterized protein); EMPG_10723 (Uncharacterized protein); EMPG_16716 (Uncharacterized protein); EMPG_11375 (Uncharacterized protein); EMPG_12442 (Uncharacterized protein)
Mixed, incl. Tetracycline resistance protein TetA/multidrug resistance protein MdtG, and Thioesterase: EMPG_11152 (Uncharacterized protein); EMPG_10163 (MFS domain-containing protein); EMPG_16549 (Thioesterase domain-containing protein); EMPG_10696 (MFS domain-containing protein); EMPG_16019 (MFS domain-containing protein); EMPG_15215 (MFS domain-containing protein); EMPG_14744 (DUF3074 domain-containing protein); EMPG_14519 (MFS domain-containing protein); EMPG_13017 (MFS domain-containing protein); EMPG_13018 (Uncharacterized protein); EMPG_12379 (MFS domain-containing protein)
Mixed, incl. Tetracycline resistance protein TetA/multidrug resistance protein MdtG, and Synthesis of PC: EMPG_11152 (Uncharacterized protein); EMPG_10163 (MFS domain-containing protein); EMPG_10696 (MFS domain-containing protein); EMPG_15215 (MFS domain-containing protein); EMPG_14744 (DUF3074 domain-containing protein)
Magnesium transporter NIPA, and Regulation of cellular response to growth factor stimulus: EMPG_17107 (Uncharacterized protein); EMPG_15785 (Senescence domain-containing protein); EMPG_13484 (Uncharacterized protein); EMPG_09751 (Uncharacterized protein); EMPG_11341 (GLTP domain-containing protein)
Mixed, incl. G alpha (i) signalling events, and cAMP metabolic process: EMPG_11059 (2-dehydropantoate 2-reductase); EMPG_10155 (Phosphodiesterase); EMPG_17744 (Uncharacterized protein); EMPG_10174 (Uncharacterized protein); EMPG_17742 (Ras-like protein); EMPG_17274 (Guanine nucleotide-binding protein subunit alpha); EMPG_10574 (3',5'-cyclic-nucleotide phosphodiesterase); EMPG_16718 (Cyclic nucleotide-binding domain-containing protein); EMPG_16111 (Adenylate cyclase); EMPG_15837 (Protein kinase A); EMPG_15051 (Guanine nucleotide-binding protein subunit beta); EMPG_09889 (G_PROTEIN_RECEP_F2_4 domain-containing protein); EMPG_13543 (Uncharacterized protein); EMPG_13747 (Guanine nucleotide-binding protein alpha-3 subunit); EMPG_09528 (Lysophospholipase NTE1); EMPG_11902 (Non-specific serine/threonine protein kinase); EMPG_11854 (Uncharacterized protein); EMPG_11482 (Ras family, other)
DARPP-32 events, and cAMP metabolic process: EMPG_11059 (2-dehydropantoate 2-reductase); EMPG_10155 (Phosphodiesterase); EMPG_17742 (Ras-like protein); EMPG_10574 (3',5'-cyclic-nucleotide phosphodiesterase); EMPG_16718 (Cyclic nucleotide-binding domain-containing protein); EMPG_16111 (Adenylate cyclase); EMPG_15837 (Protein kinase A); EMPG_09528 (Lysophospholipase NTE1); EMPG_11902 (Non-specific serine/threonine protein kinase); EMPG_11482 (Ras family, other)
cAMP-dependent protein kinase complex, and Ras subfamily of RAS small GTPases: EMPG_17742 (Ras-like protein); EMPG_16718 (Cyclic nucleotide-binding domain-containing protein); EMPG_15837 (Protein kinase A); EMPG_11902 (Non-specific serine/threonine protein kinase); EMPG_11482 (Ras family, other)
G protein alpha subunit, and G-protein, beta subunit: EMPG_17744 (Uncharacterized protein); EMPG_17274 (Guanine nucleotide-binding protein subunit alpha); EMPG_15051 (Guanine nucleotide-binding protein subunit beta); EMPG_13543 (Uncharacterized protein); EMPG_13747 (Guanine nucleotide-binding protein alpha-3 subunit)
MAPK targets/ Nuclear events mediated by MAP kinases, and Basic region leucin zipper: EMPG_11079 (Uncharacterized protein); EMPG_10149 (Transcription factor STE12); EMPG_09997 (Mitogen-activated protein kinase); EMPG_16979 (Uncharacterized protein); EMPG_16010 (Uncharacterized protein); EMPG_15996 (APH domain-containing protein); EMPG_15263 (Activating transcription factor, other eukaryote); EMPG_15425 (tRNA ligase); EMPG_15023 (BZIP domain-containing protein); EMPG_16891 (Protein kinase domain-containing protein); EMPG_13841 (BZIP domain-containing protein); EMPG_13147 (bZIP_Maf domain-containing protein); EMPG_14706 (Serine/threonine-protein kinase/endoribonuclease IRE1); EMPG_12966 (Uncharacterized protein); EMPG_11879 (Uncharacterized protein); EMPG_11611 (Uncharacterized protein); EMPG_11456 (BZIP domain-containing protein); EMPG_11381 (Uncharacterized protein)
Activation of the AP-1 family of transcription factors, and MAP kinase activity: EMPG_10149 (Transcription factor STE12); EMPG_09997 (Mitogen-activated protein kinase); EMPG_16979 (Uncharacterized protein); EMPG_16010 (Uncharacterized protein); EMPG_15263 (Activating transcription factor, other eukaryote); EMPG_15023 (BZIP domain-containing protein); EMPG_16891 (Protein kinase domain-containing protein); EMPG_12966 (Uncharacterized protein); EMPG_11879 (Uncharacterized protein); EMPG_11611 (Uncharacterized protein); EMPG_11456 (BZIP domain-containing protein)
Activation of the AP-1 family of transcription factors, and Negative regulation of MAPK cascade: EMPG_10149 (Transcription factor STE12); EMPG_09997 (Mitogen-activated protein kinase); EMPG_15263 (Activating transcription factor, other eukaryote); EMPG_16891 (Protein kinase domain-containing protein); EMPG_11879 (Uncharacterized protein)
Peptide receptor activity, and P21-Rho-binding domain: EMPG_10153 (Guanine nucleotide-binding protein subunit gamma); EMPG_17034 (Non-specific serine/threonine protein kinase); EMPG_16467 (Pheromone alpha factor receptor); EMPG_15487 (Uncharacterized protein); EMPG_14131 (E3 ubiquitin-protein ligase hulA)
